Organism: Homo sapiens

Components:
ZNF17 (Zinc finger protein 17, UniProt P17021)
LTBP2 (Latent-transforming growth factor beta-binding protein 2, UniProt Q14767)
ZNF260 (Zinc finger protein 260, UniProt Q3ZCT1)
ZNF628 (Zinc finger protein 628, UniProt Q5EBL2)
ZKSCAN2 (Zinc finger protein with KRAB and SCAN domains 2, UniProt Q63HK3)
ZNF497 (Zinc finger protein 497, UniProt Q6ZNH5)
ZNF775 (Zinc finger protein 775, UniProt Q96BV0)
ZNF594 (Zinc finger protein 594, UniProt Q96JF6)
ZNF607 (Zinc finger protein 607, UniProt Q96SK3)
ZNF251 (Zinc finger protein 251, UniProt Q9BRH9)

hu.MAP: huMAP3_15326.1
Evidence: machine learning method evidence used in automatic assertion (ECO:0008004)

Complex: Predicted complex LTBP2-ZKSCAN2-ZNF17-ZNF251 and others
Complex Portal accession: CPX-16265